AMP biosynthesis via de novo pathway in Acinetobacter tjernbergiae DSM 14971 = CIP 107465

Class: Purine metabolism. Proteins placed by automatic annotation (unreviewed entries).

Sub-pathway: AMP from IMP
Step 1 of 2: adenylosuccinate synthase (EC 6.3.4.4). Genes: purA (F990_00616, V2UQ50)
  IMP + L-aspartate + GTP = N(6)-(1,2-dicarboxyethyl)-AMP + GDP + phosphate + 2 H(+) [RHEA:15753]
Step 2 of 2: adenylosuccinate lyase (EC 4.3.2.2). Genes: F990_01922 (V2V309)
  (2S)-2-[5-amino-1-(5-phospho-beta-D-ribosyl)imidazole-4-carboxamido]succinate = 5-amino-1-(5-phospho-beta-D-ribosyl)imidazole-4-carboxamide + fumarate [RHEA:23920]
  N(6)-(1,2-dicarboxyethyl)-AMP = fumarate + AMP [RHEA:16853]
